GDP-L-fucose biosynthesis via de novo pathway in Salix dunnii

Class: Nucleotide-sugar biosynthesis. Proteins placed by automatic annotation (unreviewed entries).

Sub-pathway: GDP-L-fucose from GDP-alpha-D-mannose
Step 2 of 2: GDP-L-fucose synthase (EC 1.1.1.271). Genes: SADUNF_Sadunf18G0082400 (A0A835MMD9), SADUNF_Sadunf06G0140100 (A0A835MX76)
  GDP-beta-L-fucose + NADP(+) = GDP-4-dehydro-alpha-D-rhamnose + NADPH + H(+) [RHEA:18885]
